A KEGG organism pathway
Organism: Aeromicrobium sp. A1-2 (Prokaryotes > Bacteria > Actinomycetota > Aeromicrobium)
Genes are placed on KEGG's reference pathway by orthology. The organism may not use every step.

Reactions
1D-myo-Inositol 3-phosphate => myo-Inositol. 1D-myo-Inositol 3-phosphate + H2O <=> myo-Inositol + Orthophosphate (R01187, EC 3.1.3.25). Catalysed by myo-inositol-1(or 4)-monophosphatase: C6I20_06155.
Inositol 1-phosphate => myo-Inositol. Inositol 1-phosphate + H2O <=> myo-Inositol + Orthophosphate (R01185, EC 3.1.3.25). Catalysed by myo-inositol-1(or 4)-monophosphatase: C6I20_06155.
myo-Inositol <=> 2,4,6/3,5-Pentahydroxycyclohexanone. myo-Inositol + NAD+ <=> 2,4,6/3,5-Pentahydroxycyclohexanone + NADH + H+ (R01183, EC 1.1.1.18). Catalysed by myo-inositol 2-dehydrogenase / D-chiro-inositol 1-dehydrogenase: C6I20_04155, C6I20_04160.
2,4,6/3,5-Pentahydroxycyclohexanone <=> 3D-3,5/4-Trihydroxycyclohexane-1,2-dione. 2,4,6/3,5-Pentahydroxycyclohexanone <=> 3D-3,5/4-Trihydroxycyclohexane-1,2-dione + H2O (R02782, EC 4.2.1.44). Catalysed by inosose dehydratase: C6I20_04105.
3D-3,5/4-Trihydroxycyclohexane-1,2-dione => 5-Deoxy-D-glucuronate. 3D-3,5/4-Trihydroxycyclohexane-1,2-dione + H2O <=> 5-Deoxy-D-glucuronate (R08603, EC 3.7.1.22). Catalysed by 3D-(3,5/4)-trihydroxycyclohexane-1,2-dione acylhydrolase (decyclizing): iolD (C6I20_04125).
5-Deoxy-D-glucuronate <=> 2-Deoxy-5-keto-D-gluconic acid (R08503, EC 5.3.1.30). Catalysed by 5-deoxy-glucuronate isomerase: iolB (C6I20_04120).
2-Deoxy-5-keto-D-gluconic acid => 2-Deoxy-5-keto-D-gluconic acid 6-phosphate. 2-Deoxy-5-keto-D-gluconic acid + ATP <=> 2-Deoxy-5-keto-D-gluconic acid 6-phosphate + ADP (R05661, EC 2.7.1.92). Catalysed by 5-dehydro-2-deoxygluconokinase: iolC (C6I20_04110).
3-Oxopropanoate => Acetyl-CoA. 3-Oxopropanoate + CoA + NAD+ <=> Acetyl-CoA + CO2 + NADH + H+ (R00705, EC 1.2.1.18, 1.2.1.27). Catalysed by malonate-semialdehyde dehydrogenase (acetylating) / methylmalonate-semialdehyde dehydrogenase: mmsA (C6I20_04130).
3-Oxopropanoate => Acetyl-CoA. 3-Oxopropanoate + CoA + NADP+ <=> Acetyl-CoA + CO2 + NADPH + H+ (R00706, EC 1.2.1.18). Catalysed by malonate-semialdehyde dehydrogenase (acetylating) / methylmalonate-semialdehyde dehydrogenase: mmsA.
Glycerone phosphate => D-Glyceraldehyde 3-phosphate. D-Glyceraldehyde 3-phosphate <=> Glycerone phosphate (R01015, EC 5.3.1.1). Catalysed by triosephosphate isomerase (TIM): C6I20_06390.
1D-myo-Inositol 3-phosphate => 1-Phosphatidyl-1D-myo-inositol 3-phosphate. 1D-myo-Inositol 3-phosphate + CDP-diacylglycerol <=> 1-Phosphatidyl-1D-myo-inositol 3-phosphate + CMP (R13328, EC 2.7.8.-). Catalysed by phosphatidylinositol phosphate synthase: C6I20_09265.
myo-Inositol 4-phosphate => myo-Inositol. myo-Inositol 4-phosphate + H2O <=> myo-Inositol + Orthophosphate (R01186, EC 3.1.3.25). Catalysed by myo-inositol-1(or 4)-monophosphatase: C6I20_06155.
D-Glucose 6-phosphate <=> 1D-myo-Inositol 3-phosphate (R07324, EC 5.5.1.4). Catalysed by myo-inositol-1-phosphate synthase: C6I20_15620.
1D-chiro-Inositol <=> 1-Keto-D-chiro-inositol. 1D-chiro-Inositol + NAD+ <=> 1-Keto-D-chiro-inositol + NADH + H+ (R09951, EC 1.1.1.369). Catalysed by myo-inositol 2-dehydrogenase / D-chiro-inositol 1-dehydrogenase: C6I20_04155, C6I20_04160.

Name of this pathway: Inositol phosphate metabolism - Aeromicrobium sp. A1-2
KEGG pathway aeb00562
Class: Metabolism > Carbohydrate metabolism
